A KEGG organism pathway
Organism: Gallaecimonas pentaromativorans 10A
The steps and any description are KEGG's general ones. This genome's genes are matched to them by orthology.
Only part of this genome's gene assignments is listed here.

Reactions
  O-Phospho-4-hydroxy-L-threonine => 2-Amino-3-oxo-4-phosphonooxybutyrate. O-Phospho-4-hydroxy-L-threonine + NAD+ <=> 2-Amino-3-oxo-4-phosphonooxybutyrate + NADH + H+ (R05681, EC 1.1.1.262). Catalysed by 4-hydroxythreonine-4-phosphate dehydrogenase: pdxA (AAHF08_17200).
  2-Amino-3-oxo-4-phosphonooxybutyrate => 3-Amino-2-oxopropyl phosphate. 2-Amino-3-oxo-4-phosphonooxybutyrate <=> 3-Amino-2-oxopropyl phosphate + CO2 (R07406, EC 1.1.1.262). Catalysed by 4-hydroxythreonine-4-phosphate dehydrogenase: pdxA.

Name of this pathway: Vitamin B6 metabolism - Gallaecimonas pentaromativorans 10A
KEGG pathway gpm00750
Class: Metabolism > Metabolism of cofactors and vitamins
